Organism: Cardamine hirsuta
Source: MapMan bin assignment (PLAZA 5.0)

Genes assigned to this bin (2):
- CARHR019920
- CARHR068390

MapMan bin: Chromatin organisation > post-translational histone modification > histone deacetylation > HD1 histone deacetylase family > class-I histone deacetylase activities > SNL-HDA19 histone deacetylase complex > associated component SAP30
Identifier: 12.3.2.1.1.2.4
Parent bin: Chromatin organisation > post-translational histone modification > histone deacetylation > HD1 histone deacetylase family > class-I histone deacetylase activities > SNL-HDA19 histone deacetylase complex
